A KEGG organism pathway
Organism: Candidatus Accumulibacter phosphatis (Prokaryotes > Bacteria > Betaproteobacteria > Accumulibacter)
Genes are placed on KEGG's reference pathway by orthology. The organism may not use every step.

## Reaction sequence 1
1) Chorismate <=> 4-Hydroxybenzoate. 4-Hydroxybenzoate + Pyruvate <=> Chorismate (R01302, EC 4.1.3.40). Catalysed by chorismate lyase: CAP2UW1_0289; chorismate lyase / 3-hydroxybenzoate synthase: CAP2UW1_0339.
2) 4-Hydroxybenzoate + all-trans-Polyprenyl diphosphate => 4-Hydroxy-3-polyprenylbenzoate. all-trans-Polyprenyl diphosphate + 4-Hydroxybenzoate <=> 4-Hydroxy-3-polyprenylbenzoate + Diphosphate (R05000, EC 2.5.1.39). Catalysed by 4-hydroxybenzoate polyprenyltransferase: CAP2UW1_3432.
3) 4-Hydroxy-3-polyprenylbenzoate => 2-Polyprenylphenol. 2-Polyprenylphenol + CO2 <=> 4-Hydroxy-3-polyprenylbenzoate (R04985, EC 4.1.1.98). Catalysed by flavin prenyltransferase: CAP2UW1_4051.
4) 2-Polyprenylphenol => 2-Polyprenyl-6-hydroxyphenol. 2-Polyprenylphenol + NADPH + H+ + Oxygen <=> 2-Polyprenyl-6-hydroxyphenol + NADP+ + H2O (R08768, EC 1.14.13.240). Catalysed by 2-polyprenylphenol 6-hydroxylase: CAP2UW1_4303.
5) 2-Polyprenyl-6-hydroxyphenol => 2-Polyprenyl-6-methoxyphenol. 2-Polyprenyl-6-hydroxyphenol + S-Adenosyl-L-methionine <=> 2-Polyprenyl-6-methoxyphenol + S-Adenosyl-L-homocysteine (R08769, EC 2.1.1.222). Catalysed by 2-polyprenyl-6-hydroxyphenyl methylase / 3-demethylubiquinone-9 3-methyltransferase: CAP2UW1_1085.
6) 2-Polyprenyl-6-methoxyphenol => 2-Methoxy-6-all-trans-polyprenyl-1,4-benzoquinol. 2-Polyprenyl-6-methoxyphenol + Oxygen <=> 2-Methoxy-6-all-trans-polyprenyl-1,4-benzoquinol + H2O (R12658, EC 1.14.13.-). Catalysed by 2-octaprenyl-6-methoxyphenol hydroxylase: CAP2UW1_0803.
7) 2-Methoxy-6-all-trans-polyprenyl-1,4-benzoquinol => 5-Methoxy-2-methyl-3-(all-trans-polyprenyl)benzene-1,4-diol. S-Adenosyl-L-methionine + 2-Methoxy-6-all-trans-polyprenyl-1,4-benzoquinol <=> S-Adenosyl-L-homocysteine + 5-Methoxy-2-methyl-3-(all-trans-polyprenyl)benzene-1,4-diol (R09737, EC 2.1.1.201). Catalysed by demethylmenaquinone methyltransferase / 2-methoxy-6-polyprenyl-1,4-benzoquinol methylase: CAP2UW1_1274, CAP2UW1_4348.
8) 5-Methoxy-2-methyl-3-(all-trans-polyprenyl)benzene-1,4-diol => 3-Demethylubiquinol. 5-Methoxy-2-methyl-3-(all-trans-polyprenyl)benzene-1,4-diol + Reduced acceptor + Oxygen <=> 3-Demethylubiquinol + Acceptor + H2O (R12067, EC 1.14.99.60). Catalysed by 3-demethoxyubiquinol 3-hydroxylase: CAP2UW1_3013.
9) 3-Demethylubiquinol => Ubiquinol. S-Adenosyl-L-methionine + 3-Demethylubiquinol <=> S-Adenosyl-L-homocysteine + Ubiquinol (R12657, EC 2.1.1.64). Catalysed by 2-polyprenyl-6-hydroxyphenyl methylase / 3-demethylubiquinone-9 3-methyltransferase: CAP2UW1_1085.

## Reaction sequence 2 (genes listed for only part of it)
1) Chorismate <=> Isochorismate (R01717, EC 5.4.4.2). Catalysed by menaquinone-specific isochorismate synthase: CAP2UW1_1908.
2) Isochorismate => 2-Succinyl-5-enolpyruvyl-6-hydroxy-3-cyclohexene-1-carboxylate. Isochorismate + 2-Oxoglutarate <=> 2-Succinyl-5-enolpyruvyl-6-hydroxy-3-cyclohexene-1-carboxylate + CO2 (R08165, EC 2.2.1.9). Catalysed by 2-succinyl-5-enolpyruvyl-6-hydroxy-3-cyclohexene-1-carboxylate synthase: CAP2UW1_1909.
3) 2-Succinyl-5-enolpyruvyl-6-hydroxy-3-cyclohexene-1-carboxylate => (1R,6R)-6-Hydroxy-2-succinylcyclohexa-2,4-diene-1-carboxylate. Reaction R08166. No gene is listed for this step.
4) (1R,6R)-6-Hydroxy-2-succinylcyclohexa-2,4-diene-1-carboxylate => 2-Succinylbenzoate. 2-Succinylbenzoate + H2O <=> (1R,6R)-6-Hydroxy-2-succinylcyclohexa-2,4-diene-1-carboxylate (R04031, EC 4.2.1.113). Catalysed by o-succinylbenzoate synthase: CAP2UW1_3141.
5) 2-Succinylbenzoate => 2-Succinylbenzoyl-CoA. ATP + 2-Succinylbenzoate + CoA <=> AMP + Diphosphate + 2-Succinylbenzoyl-CoA (R04030, EC 6.2.1.26). Catalysed by o-succinylbenzoate---CoA ligase: CAP2UW1_1907.
6) 2-Succinylbenzoyl-CoA <=> 1,4-Dihydroxy-2-naphthoyl-CoA. 2-Succinylbenzoyl-CoA <=> 1,4-Dihydroxy-2-naphthoyl-CoA + H2O (R07263, EC 4.1.3.36). Catalysed by naphthoate synthase: CAP2UW1_3140.
7) 1,4-Dihydroxy-2-naphthoyl-CoA => 1,4-Dihydroxy-2-naphthoate. Reaction R07262. No gene is listed for this step.
8) 1,4-Dihydroxy-2-naphthoate + all-trans-Polyprenyl diphosphate => Demethylmenaquinol. all-trans-Polyprenyl diphosphate + 1,4-Dihydroxy-2-naphthoate <=> Demethylmenaquinol + Diphosphate + CO2 (R10757, EC 2.5.1.74). Catalysed by 1,4-dihydroxy-2-naphthoate polyprenyltransferase: CAP2UW1_2491.
9) Demethylmenaquinol => Menaquinol. Demethylmenaquinol + S-Adenosyl-L-methionine <=> Menaquinol + S-Adenosyl-L-homocysteine (R09736, EC 2.1.1.163). Catalysed by demethylmenaquinone methyltransferase / 2-methoxy-6-polyprenyl-1,4-benzoquinol methylase: CAP2UW1_1274, CAP2UW1_4348.

## Further reactions
  Phylloquinone => Phylloquinol. Phylloquinone + NADH + H+ <=> Phylloquinol + NAD+ (R03816, EC 1.6.5.2). Catalysed by NAD(P)H dehydrogenase (quinone): CAP2UW1_4114.
  Links 2-Polyprenyl-3-methyl-6-methoxy-1,4-benzoquinone and 2-Polyprenyl-3-methyl-5-hydroxy-6-methoxy-1,4-benzoquinone. 2-Polyprenyl-3-methyl-6-methoxy-1,4-benzoquinone + Reduced acceptor + Oxygen <=> 2-Polyprenyl-3-methyl-5-hydroxy-6-methoxy-1,4-benzoquinone + Acceptor + H2O (R08775, EC 1.14.13.-). Catalysed by 3-demethoxyubiquinol 3-hydroxylase: CAP2UW1_3013.
  Menaquinone => Menaquinol. Menaquinone + H+ + NADH <=> Menaquinol + NAD+ (R02964, EC 1.6.5.2). Catalysed by NAD(P)H dehydrogenase (quinone): CAP2UW1_4114.
  2-Polyprenyl-6-methoxyphenol + Oxygen <=> 2-Polyprenyl-6-methoxy-1,4-benzoquinone + H2O (R08773, EC 1.14.13.-). Catalysed by 2-octaprenyl-6-methoxyphenol hydroxylase: CAP2UW1_0803.
  2-Polyprenyl-6-methoxy-1,4-benzoquinone + S-Adenosyl-L-methionine <=> 2-Polyprenyl-3-methyl-6-methoxy-1,4-benzoquinone + S-Adenosyl-L-homocysteine (R08774). Catalysed by demethylmenaquinone methyltransferase / 2-methoxy-6-polyprenyl-1,4-benzoquinol methylase: CAP2UW1_1274, CAP2UW1_4348.

## Compounds on the reference map, across all species
L-Tyrosine; 4-Hydroxybenzoate; p-Coumaroyl-CoA; Chorismate; Geranyl diphosphate; Geranylgeranyl diphosphate; Ubiquinol; trans-Cinnamate; Homogentisate; 4-Coumarate; Menaquinone; Isochorismate; 3-(4-Hydroxyphenyl)pyruvate; Phylloquinone; alpha-Tocopherol; gamma-Tocopherol; 2-Succinylbenzoate; 4-Hydroxybenzoyl-CoA; 2-Succinylbenzoyl-CoA; Phylloquinol; 1,4-Dihydroxy-2-naphthoate; (R)-3-(4-Hydroxyphenyl)lactate; 4-(beta-D-Glucosyloxy)benzoate; all-trans-Nonaprenyl diphosphate; Phytyl diphosphate; 2-Polyprenylphenol; (1R,6R)-6-Hydroxy-2-succinylcyclohexa-2,4-diene-1-carboxylate; Menaquinol; all-trans-Polyprenyl diphosphate; 4-Hydroxy-3-polyprenylbenzoate; Vitamin K1 epoxide; Spirodilactone; Geranylhydroquinone; 2-Phytyl-1,4-naphthoquinone; delta-Tocopherol; beta-Tocopherol; alpha-Tocotrienol; beta-Tocotrienol; gamma-Tocotrienol; delta-Tocotrienol; 1,4-Dihydroxy-2-naphthoyl-CoA; 2-Methyl-6-phytylquinol; 2,3-Dimethyl-5-phytylquinol; 2-Succinyl-5-enolpyruvyl-6-hydroxy-3-cyclohexene-1-carboxylate; Plastoquinol-9; Futalosine; Dehypoxanthine futalosine; Cyclic dehypoxanthine futalosine; 1,4-Dihydroxy-6-naphthoate; Shikonin; 2-Polyprenyl-6-hydroxyphenol; 2-Polyprenyl-6-methoxyphenol; 3,4-Dihydroxy-5-polyprenylbenzoate; 3-Methoxy-4-hydroxy-5-polyprenylbenzoate; 2-Methyl-6-solanyl-1,4-benzoquinol; Geranyl-hydroxybenzoate; 3''-Hydroxy-geranylhydroquinone; Deoxyshikonin; Dihydroechinofuran; Dihydroshikonofuran; Demethylmenaquinol; 2-Methoxy-6-all-trans-polyprenyl-1,4-benzoquinol; 5-Methoxy-2-methyl-3-(all-trans-polyprenyl)benzene-1,4-diol; 2,3-Epoxymenaquinone; 6-Geranylgeranyl-2-methylbenzene-1,4-diol; 6-Geranylgeranyl-2,3-dimethylbenzene-1,4-diol; 3-[(1-Carboxyvinyl)oxy]benzoate; 6-Amino-6-deoxyfutalosine; Demethylphylloquinol; 3-Demethylubiquinol; 2-Carboxy-1,4-naphthoquinone

This pathway is Ubiquinone and other terpenoid-quinone biosynthesis - Candidatus Accumulibacter phosphatis.
KEGG pathway app00130
Class: Metabolism > Metabolism of cofactors and vitamins

Ubiquinone (UQ), also called coenzyme Q, and plastoquinone (PQ) are electron carriers in oxidative phosphorylation and photosynthesis, respectively. The quinoid nucleus of ubiquinone is derived from the shikimate pathway; 4-hydroxybenzoate is directly formed from chorismate in bacteria, while it can be formed from either chorismate or tyrosine in yeast. The following biosynthesis of terpenoid moiety involves reactions of prenylation, decarboxylation, and three hydroxylations alternating with three methylations. The order of these reactions are somewhat different between bacteria and yeast. Phylloquinone (vitamin K1), menaquinone (vitamin K2), and tocopherol (vitamin E) are fat-soluble vitamins. Phylloquinone is a compound present in all photosynthetic plants serving as a cofactor for photosystem I-mediated electron transport. Menaquinone is an obligatory component of the electron-transfer pathway in bacteria.

## Related pathways
  Oxidative phosphorylation; Phenylalanine, tyrosine and tryptophan biosynthesis; Terpenoid backbone biosynthesis
